Pathway: Glycosaminoglycan biosynthesis - chondroitin sulfate / dermatan sulfate - Homarus americanus (American lobster)
KEGG pathway hame00532
Organism: Homarus americanus (American lobster) (Eukaryotes > Animals > other Arthropods > Crustaceans)
The steps and any description are KEGG's general ones. This genome's genes are matched to them by orthology.
Class: Metabolism > Glycan biosynthesis and metabolism

Glycosaminoglycan biosynthesis, linkage tetrasaccharide (module M00057, complete in this genome)
Step 1: [Protein]-L-serine => (Xyl)1 (Ser)1. UDP-D-xylose + [Protein]-L-serine <=> UDP + G00154 (R05925, EC 2.4.2.26). Catalysed by protein xylosyltransferase: 121853166.
Step 2: (Xyl)1 (Ser)1 => (Gal)1 (Xyl)1 (Ser)1. UDP-D-galactose + G00154 <=> UDP + G00155 (R05926, EC 2.4.1.133). Catalysed by xylosylprotein 4-beta-galactosyltransferase: beta4GalT7 (121872064).
Step 3: (Gal)1 (Xyl)1 (Ser)1 => (Gal)2 (Xyl)1 (Ser)1. UDP-D-galactose + G00155 <=> UDP + G00156 (R05927, EC 2.4.1.134). Catalysed by galactosylxylosylprotein 3-beta-galactosyltransferase: 121879271.
Step 4: (Gal)2 (Xyl)1 (Ser)1 => (Gal)2 (GlcA)1 (Xyl)1 (Ser)1. UDP-D-glucuronate + G00156 <=> UDP + G00157 (R05928, EC 2.4.1.135). Catalysed by galactosylgalactosylxylosylprotein 3-beta-glucuronosyltransferase 3: GlcAT-I (121858830).

Glycosaminoglycan biosynthesis, chondroitin sulfate backbone (module M00058, complete in this genome)
Step 1: (Gal)2 (GlcA)1 (Xyl)1 (Ser)1 => (Gal)2 (GalNAc)1 (GlcA)1 (Xyl)1 (Ser)1. UDP-N-acetyl-D-galactosamine + G00157 <=> UDP + G00158 (R05929, EC 2.4.1.174). Catalysed by chondroitin sulfate N-acetylgalactosaminyltransferase 1/2: 121854961, 121857077, 121857246, 121861079, 121862361.
Step 2: (Gal)2 (GalNAc)1 (GlcA)1 (Xyl)1 (Ser)1 => (Gal)2 (GalNAc)1 (GlcA)2 (Xyl)1 (Ser)1. UDP-D-glucuronate + G00158 <=> UDP + G00159 (R05931, EC 2.4.1.226). Catalysed by chondroitin polymerizing factor: Chpf (121869656); chondroitin sulfate synthase: Chsy (121854710).
Step 3: (Gal)2 (GalNAc)1 (GlcA)2 (Xyl)1 (Ser)1 => (Gal)2 (GalNAc)2 (GlcA)2 (Xyl)1 (Ser)1. UDP-N-acetyl-D-galactosamine + G00159 <=> UDP + G00160 (R05932, EC 2.4.1.175). Catalysed by chondroitin polymerizing factor: Chpf; chondroitin sulfate synthase: Chsy.

Other genes on the map
- 121854292: carbohydrate sulfotransferase 11-like isoform X1 [K01017; EC 2.8.2.5]
- 121854293: carbohydrate sulfotransferase 11-like isoform X1 [K01017; EC 2.8.2.5]
- 121854762: carbohydrate sulfotransferase 11-like isoform X1 [K01017; EC 2.8.2.5]
- 121856999: carbohydrate sulfotransferase 11-like isoform X1 [K01017; EC 2.8.2.5]
- 121858848: carbohydrate sulfotransferase 11-like [K01017; EC 2.8.2.5]
- 121862115: carbohydrate sulfotransferase 11-like [K01017; EC 2.8.2.5]
- 121863106: carbohydrate sulfotransferase 11-like [K01017; EC 2.8.2.5]
- 121868191: carbohydrate sulfotransferase 11-like isoform X1 [K01017; EC 2.8.2.5]
- 121868302: carbohydrate sulfotransferase 11-like isoform X1 [K01017; EC 2.8.2.5]
- 121871753: carbohydrate sulfotransferase 11-like isoform X1 [K01017; EC 2.8.2.5]
- 121864040: carbohydrate sulfotransferase 3-like isoform X1 [K01020; EC 2.8.2.17]
- 121869961: carbohydrate sulfotransferase 15-like isoform X1 [K08106; EC 2.8.2.33]

Modules complete in this genome
- Glycosaminoglycan biosynthesis, linkage tetrasaccharide (M00057)
- Glycosaminoglycan biosynthesis, chondroitin sulfate backbone (M00058)
